UMP biosynthesis via salvage pathway in Prauserella muralis

Class: Pyrimidine metabolism. Proteins placed by automatic annotation (unreviewed entries).

Sub-pathway: UMP from uracil
Step 1 of 1: uracil phosphoribosyltransferase (EC 2.4.2.9). Genes: upp (BAY60_08575, A0A2V4BE31)
  UMP + diphosphate = 5-phospho-alpha-D-ribose 1-diphosphate + uracil [RHEA:13017]
